EMBL GEMs Neoasaia chiangmaiensis NBRC 101099: genome-scale metabolic model of Neoasaia chiangmaiensis NBRC 101099
Built automatically with CarveMe from the RefSeq genome (Machado et al. 2018, PMID 30192979).

The model has 1479 reactions, 1100 metabolites and 669 genes. Metabolites by compartment: cytosol 757, periplasm 188, extracellular space 155.
The model file names no subsystems; reactions are grouped by the subsystem or pathway that their identifiers have in BiGG, VMH, KEGG or MetaCyc, so a group may be only a fragment of its pathway.

Subsystems (reactions, genes):
- Exchange and demand reactions: 155, 0
- Glycerophospholipid metabolism: 119, 18
- Cofactor and Prosthetic Group Biosynthesis: 116, 89
- Transport, Inner Membrane: 108, 48
- Cell Envelope Biosynthesis: 102, 36
- Transport, Outer Membrane Porin: 77, 7
- Alternate Carbon Metabolism: 75, 63
- Nucleotide Salvage Pathway: 73, 52
- Transport: 56, 41
- Transport, extracellular: 40, 18
- Lipopolysaccharide Biosynthesis / Recycling: 34, 17
- Inorganic Ion Transport and Metabolism: 33, 22
- Arginine and proline metabolism: 32, 26
- Oxidative Phosphorylation: 27, 41
- Membrane Lipid Metabolism: 26, 15
- Purine and Pyrimidine Biosynthesis: 22, 21
- Tyrosine, Tryptophan, and Phenylalanine Metabolism: 20, 25
- Glycolysis / Gluconeogenesis: 18, 23
- Valine, leucine, and isoleucine metabolism: 15, 12
- Murein Recycling: 14, 11
- Threonine and Lysine Metabolism: 13, 16
- Cysteine Metabolism: 12, 22
- Pentose phosphate pathway: 12, 14
- Murein Biosynthesis: 12, 4
- Lysine metabolism: 11, 4
- Pyruvate metabolism: 11, 10
- Transport, Outer Membrane: 11, 6
- Histidine metabolism: 11, 14
- PHAs Metabolism: 10, 1
- Methionine Metabolism: 10, 10
- Reactions with no subsystem: 10, 9
- Citric Acid Cycle: 9, 7
- Glycine and Serine Metabolism: 9, 9
- Folate Metabolism: 9, 6
- Alanine and Aspartate Metabolism: 7, 10
- Nitrogen metabolism: 6, 5
- Vitamins and Cofactor Biosynthesis: 6, 3
- 4 hydroxyphenylacetate catabolism: 4, 0
- Purine metabolism: 4, 2
- Methylglyoxal Metabolism: 4, 7
- Energy Metabolism: 4, 1
- Pyrimidine metabolism: 4, 3
- Fatty acid activation: 4, 1
- Anaplerotic Reactions: 4, 4
- Glycolysis: 3, 4
- Aromatic Acid Breakdown: 3, 2
- Fatty Acid Degradation: 3, 2
- Butanoate metabolism: 3, 2
- Lysine biosynthesis: 3, 2
- TCA cycle: 3, 2
- Glycerolipid metabolism: 3, 5
- Sulfur metabolism: 3, 2
- Folate biosynthesis: 3, 3
- Pyrimidine catabolism: 3, 2
- Polyprenyl Metabolism: 3, 2
- Fatty Acid Metabolism: 3, 1
- Carbohydrates and related molecules: 3, 2
- Central Metabolism: 3, 4
- Glutamate metabolism: 3, 5
- Glyoxylate Metabolism: 3, 3
- Glycine, serine, alanine, and threonine metabolism: 3, 3
- Amino acids and related molecules: 3, 4
- Nucleotides and nucleic acids: 3, 5
- Pentose and glucuronate interconversions: 3, 3
- Tyrosine metabolism: 2, 0
- Lipids: 2, 1
- Nucleotide Metabolism: 2, 2
- Nucleotides: 2, 3
- Starch and sucrose metabolism: 2, 2
- Aromatic Compound degradation: 2, 0
- Other Amino Acid Metabolism: 2, 1
- Riboflavin metabolism: 2, 1
- Phosphate and sulfur: 2, 1
- Glucan Metabolism: 2, 1
- Glyoxylate and dicarboxylate metabolism: 2, 1
- Glutathione metabolism: 2, 3
- Oxidoreduction of electron transfer metabolites: 2, 14
- Biomass and maintenance functions: 2, 2
- Respiration: 2, 2
- Xylan Metabolism: 2, 1
- Urea cycle and metabolism of amino groups: 1, 1
- Carbohydrate Metabolism: 1, 0
- Coenzymes and prosthetic groups: 1, 1
- Purine metabolism (De novo): 1, 2
- Stickland Reaction: 1, 1
- Redox Metabolism: 1, 1
- Ubiquinone Biosynthesis: 1, 1
- Glycine, serine and threonine metabolism: 1, 1
- Cellulose Metabolism: 1, 1
- Methane metabolism: 1, 2
- Membrane bioenergetics: 1, 1
- Photosynthesis: 1, 0
- Membrane Metabolism: 1, 0
- Calvin cycle/Pentose phosphate pathway: 1, 1
- Putative Transporters: 1, 1
- Citrate cycle (TCA cycle): 1, 1
- Laminarine Metabolism: 1, 1
- 1 2 Propanediol Catabolism: 1, 0
- Respiratory chain: 1, 1
- NAD Metabolism: 1, 1
- Nitrite metabolism: 1, 1
- Amino Acid Metabolism: 1, 1
- Vitamin B6 metabolism: 1, 2
- Pyridoxine Metabolism: 1, 1
- Alternate Carbon source: 1, 0
- Lipopolysaccharide biosynthesis: 1, 1
- Cofactor and Prosthetic Group Metabolism: 1, 5
- Tryptophan metabolism: 1, 2

Biomass reaction Biomass reaction: 0.000215957 10-Formyltetrahydrofolate + 0.497466 L-Alanine + 0.000215957 S-Adenosyl-L-methionine + 0.286451 L-Arginine + 0.233442 L-Asparagine + 0.233442 L-Aspartate + 52.4155 ATP + 0.00504062 Calcium + 0.00504062 Chloride + 0.000557809 Coenzyme A + 9.68419e-05 Co2+ + 0.129292 CTP + 0.000686609 Cu2+ + 0.0886878 L-Cysteine + 0.0253397 DATP + 0.0261638 DCTP + 0.0261638 DGTP + 0.0253397 DTTP + 0.000215957 Flavin adenine dinucleotide oxidized + 0.00650293 Fe2+ + 0.00756142 Fe3+ + 0.254849 L-Glutamine + 0.254849 L-Glutamate + 0.59329 Glycine + 0.208303 GTP + 47.0666 H2O + 0.0917461 L-Histidine + 0.281354 L-Isoleucine + 0.189029 Potassium + 0.436303 L-Leucine + 0.332324 L-Lysine + 0.148832 L-Methionine + 0.00840103 Magnesium + 0.000215957 5,10-Methylenetetrahydrofolate + 0.000669178 Mn2+ + 9.68419e-05 Menaquinol 8 + 0.00177318 Nicotinamide adenine dinucleotide + 0.000432883 Nicotinamide adenine dinucleotide phosphate + 0.179414 L-Phenylalanine + 0.214074 L-Proline + 0.000215957 Pyridoxal 5'-phosphate + 0.000215957 Riboflavin + 0.208977 L-Serine + 0.004201 Sulfate + 0.000215957 5,6,7,8-Tetrahydrofolate + 0.000215957 Thiamine diphosphate + 0.245675 L-Threonine + 0.0550478 L-Tryptophan + 0.133541 L-Tyrosine + 0.0968419 Undecaprenyl-diphospho-N-acetylmuramoyl-(N-acetylglucosamine)-L-ala-D-glu-meso-2,6-diaminopimeloyl-D-ala-D-ala + 0.139553 UTP + 0.409798 L-Valine + 0.000330231 Zinc => 52.2462 ADP + 52.2462 H+ + 52.242 Phosphate + 0.749462 Diphosphate